A KEGG organism pathway
Organism: Winkia neuii subsp. anitrata (Prokaryotes > Bacteria > Actinomycetota > Winkia)
Projected from a reference pathway through KEGG orthologs, so not all of it need apply to this organism.
Only part of this genome's gene assignments is listed here.

Reactions:
  L-Glutamate => L-Glutamyl 5-phosphate. ATP + L-Glutamate <=> ADP + L-Glutamyl 5-phosphate (R00239, EC 2.7.2.11). Catalysed by glutamate 5-kinase: proB (PIG85_06195).
  L-Glutamyl 5-phosphate => L-Glutamate 5-semialdehyde. L-Glutamate 5-semialdehyde + Orthophosphate + NADP+ <=> L-Glutamyl 5-phosphate + NADPH + H+ (R03313, EC 1.2.1.41). Catalysed by glutamate-5-semialdehyde dehydrogenase: PIG85_06190.

This pathway is Carbapenem biosynthesis - Winkia neuii subsp. anitrata.
KEGG pathway wne00332
Class: Metabolism > Biosynthesis of other secondary metabolites
